A KEGG organism pathway
Organism: Ailuropoda melanoleuca (giant panda) (Eukaryotes > Animals > Mammals > Carnivora)
The steps and any description are KEGG's general ones. This genome's genes are matched to them by orthology.

Interactions and regulation (reference wiring, genes placed by orthology)
- SP1 binds ZBTB17.
- CEBPA induces expression of PER2.
- LYL1 binds TCF3.
- SPI1 induces expression of CD14, ITGAM and FCGR1A.
- RXRA/RXRB/RXRG binds PPARG.
- SIN3A binds NCOR1.
- NFKBIZ binds NFKB1/RELA.

Genes
- RUNX1 (100484679): runt-related transcription factor 1 isoform X1 [K08367]
- CSF1R (100472252): macrophage colony-stimulating factor 1 receptor-like [K05090; EC 2.7.10.1]
- MPO (100472895): myeloperoxidase [K10789; EC 1.11.2.2]
- 100473502: uncharacterized LOC100473502 [K05427]
- CSF2 (109488324): granulocyte-macrophage colony-stimulating factor [K05427]
- IL3 (100473242): interleukin-3-like [K04736]
- RUNX1T1 (100478720): protein CBFA2T1 isoform X4 [K10053]
- HDAC1 (100477725): histone deacetylase 1-like [K06067; EC 3.5.1.98]
- HDAC2 (100478424): histone deacetylase 2-like [K06067; EC 3.5.1.98]
- SIN3A (100477344): paired amphipathic helix protein Sin3a [K11644]
- NCOR1 (100482935): nuclear receptor corepressor 1 isoform X1 [K04650]
- CEBPA (100469640): CCAAT/enhancer-binding protein alpha [K09055]
- PER2 (100468132): period circadian protein homolog 2 isoform X3 [K02633]
- SPI1 (100476314): transcription factor PU.1 isoform X3 [K09438]
- CD14 (100467208): monocyte differentiation antigen CD14-like [K04391]
- ITGAM (100475340): integrin, alpha M (complement component 3 receptor 3 subunit) [K06461]
- FCGR1A (100471819): high affinity immunoglobulin gamma Fc receptor I-like [K06498]
- JUP (100466345): junction plakoglobin [K10056]
- PML (100475070): probable transcription factor PML-like [K10054; EC 2.3.2.-]
- RARA (100463678): retinoic acid receptor alpha isoform X3 [K08527]
- CCNA2 (100482271): cyclin A2 [K06627]
- CCNA1 (100475180): cyclin-A1-like [K06627]
- CEBPE (100471463): CCAAT/enhancer-binding protein epsilon [K10051]
- BCL2A1 (100468997): bcl-2-related protein A1-like [K02162]
- ZBTB16 (100476757): zinc finger and BTB domain-containing protein 16 [K10055]
- MYC (100464396): myc proto-oncogene protein-like [K04377]
- DUSP6 (100466694): dual specificity phosphatase 6 [K21946; EC 3.1.3.16, 3.1.3.48]
- TCF3 (100479681): transcription factor E2-alpha isoform X3 [K09063]
- PBX1 (100474783): pre-B-cell leukemia transcription factor 1 [K09355]
- WNT16 (100464171): protein Wnt-16-like [K01558]
- ETV7 (100479305): transcription factor ETV7 isoform X1 [K03211]
- ETV6 (100478095): transcription factor ETV6 isoform X1 [K03211]
- 105234922: M1-specific T cell receptor alpha chain isoform X1 [K10784]
- 105234312: neutrophil elastase-like [K01327; EC 3.4.21.37]
- 100464420: granzyme B-like [K01353; EC 3.4.21.79]
- KMT2A (100484220): myeloid/lymphoid or mixed-lineage leukemia (trithorax homolog, Drosophila) [K09186; EC 2.1.1.354]
- AFF1 (100482315): AF4/FMR2 family member 1 isoform X1 [K15184]
- CDK9 (100479557): cyclin-dependent kinase 9 [K02211; EC 2.7.11.22, 2.7.11.23]
- CCNT1 (100477426): cyclin-T1 [K15188]
- CCNT2 (100483604): cyclin-T2 isoform X1 [K15188]
- MLLT1 (100473573): protein ENL isoform X1 [K15187]
- MLLT3 (100478831): protein AF-9 isoform X1 [K15187]
- DOT1L (100464435): DOT1-like, histone H3 methyltransferase (S. cerevisiae) [K11427; EC 2.1.1.360]
- LMO2 (100481333): rhombotin-2 isoform X1 [K15612]
- PBX3 (100482077): pre-B-cell leukemia transcription factor 3 isoform X1 [K15610]
- RUNX2 (100481039): runt-related transcription factor 2 isoform X1 [K09278]
- SMAD1 (100479813): mothers against decapentaplegic homolog 1-like [K04676]
- KLF3 (100471716): Krueppel-like factor 3 [K15605]
- MEF2C (100464632): myocyte enhancer factor 2C [K04454]
- HOXA9 (105234293): homeobox protein Hox-A9 [K21950]
- HOXA10 (100475292): homeobox protein Hox-A10 [K17443]
- JMJD1C (100467502): probable JmjC domain-containing histone demethylation protein 2C isoform X1 [K11449; EC 1.14.11.-]
- HMGA2 (105239968): high mobility group protein HMGI-C isoform X1 [K09283]
- KDM6A (100476598): lysine-specific demethylase 6A isoform X4 [K11447; EC 1.14.11.68]
- SUPT3H (100480979): transcription initiation protein SPT3 homolog isoform X1 [K11313]
- PROM1 (100481824): prominin-1 isoform X1 [K06532]
- FLT3 (100483963): fms-related tyrosine kinase 3 [K05092; EC 2.7.10.1]
- BMP2K (100473920): BMP-2-inducible protein kinase [K08854; EC 2.7.11.1]
- IGF1R (100471374): insulin-like growth factor 1 receptor [K05087; EC 2.7.10.1]
- CDKN1B (100467824): cyclin-dependent kinase inhibitor 1B-like [K06624]
- CDK14 (105241354): cyclin-dependent kinase 14 isoform X1 [K08821; EC 2.7.11.22]
- MEIS1 (100465236): homeobox protein Meis1 isoform X2 [K15613]
- HOXA11 (100469395): homeobox protein Hox-A11 [K21951]
- SIX1 (100473503): homeobox protein SIX1 [K15614]
- SIX4 (100479044): LOW QUALITY PROTEIN: homeobox protein SIX4 [K15615]
- EYA1 (100468043): eyes absent homolog 1 isoform X1 [K15616; EC 3.1.3.48]
- CDKN2C (100470950): cyclin-dependent kinase 4 inhibitor C-like [K06622]
- HPGD (100476658): 15-hydroxyprostaglandin dehydrogenase [NAD(+)] isoform X1 [K00069; EC 1.1.1.141]
- GRIA3 (100472702): glutamate receptor, ionotropic, AMPA 3 [K05199]
- FUT8 (100470244): alpha-(1 [K00717; EC 2.4.1.68]
- TLX3 (100464754): T-cell leukemia homeobox protein 3 [K15607]
- TLX1 (100482063): LOW QUALITY PROTEIN: T-cell leukemia homeobox protein 1 [K09340]
- BCL11B (100471593): LOW QUALITY PROTEIN: B-cell lymphoma/leukemia 11B [K22046]
- LDB1 (100473247): LIM domain-binding protein 1 isoform X1 [K15617]
- LYL1 (100473448): protein lyl-1 [K15604]
- HHEX (100463548): hematopoietically-expressed homeobox protein HHEX [K08024]
- PTCRA (105235480): pre T-cell antigen receptor alpha [K06056]
- REL (100465027): proto-oncogene c-Rel isoform X2 [K09254]
- CCND2 (100471517): g1/S-specific cyclin-D2-like [K10151]
- 100477152: baculoviral IAP repeat-containing protein 3-like [K16060]
- BIRC2 (100477406): baculoviral IAP repeat containing 2 [K16060]
- TRAF1 (100464979): TNF receptor-associated factor 1 [K03172]
- BCL2L1 (100469922): bcl-2-like protein 1-like [K04570]
- CD86 (100483382): t-lymphocyte activation antigen CD86-like [K05413]
- CD40 (100476345): tumor necrosis factor receptor superfamily member 5-like [K03160]
- BCL6 (100480054): B-cell lymphoma 6 protein isoform X1 [K15618]
- MAF (100478908): transcription factor Maf [K09035]
- ITGB7 (100474212): integrin, beta 7 [K06590]
- NSD2 (100482078): probable histone-lysine N-methyltransferase NSD2-like [K11424; EC 2.1.1.357]
- H3-3B (100470602): histone H3.3A [K11253]
- H3-4 (100482800): histone H3.1 [K11253]
- 100471070: histone H3 [K11253]
- 100482789: histone H3.1 [K11253]
- H3C2 (100480024): histone H3.1 [K11253]
- 100464611: uncharacterized protein LOC100464611 [K11253]
- H3-3A (100476918): histone H3.3A [K11253]
- 100471714: LOW QUALITY PROTEIN: histone H3 [K11253]
- 109490817: histone H3.1 [K11253]
- 100468125: LOW QUALITY PROTEIN: histone H3.1 [K11253]
- 117802187: histone H3.1 [K11253]
- 117802188: histone H3.1 [K11253]
- 117802189: histone H3.1 [K11253]
- 117802192: histone H3.1 [K11253]
- 117803471: histone H3.3A-like [K11253]
- PAX5 (100481668): paired box protein Pax-5 isoform X1 [K09383]
- PAX8 (100480115): paired box protein Pax-8 [K09293]
- PPARG (100482938): peroxisome proliferator-activated receptor gamma isoform X1 [K08530]
- RXRA (100479839): retinoic acid receptor RXR-alpha-like [K08524]
- RXRB (100475696): retinoic acid receptor RXR-beta isoform X2 [K08525]
- RXRG (100475450): retinoic acid receptor RXR-gamma isoform X1 [K08526]
- PRCC (100472890): proline-rich protein PRCC [K13105]
- TFE3 (100470680): transcription factor E3 isoform X1 [K09105]
- CDKN1A (100484923): cyclin-dependent kinase inhibitor 1-like [K06625]
- TMPRSS2 (100477592): transmembrane protease serine 2 [K09633; EC 3.4.21.122]
- ERG (100477604): transcriptional regulator ERG isoform X1 [K09435]
- PLAU (100481924): urokinase-type plasminogen activator-like [K01348; EC 3.4.21.73]
- PLAT (100471928): tissue-type plasminogen activator-like [K01343; EC 3.4.21.68]
- 100478420: LOW QUALITY PROTEIN: stromelysin-1 [K01394; EC 3.4.24.17]
- 100477912: stromelysin-1 [K01394; EC 3.4.24.17]
- MMP9 (100475429): matrix metalloproteinase-9-like [K01403; EC 3.4.24.35]
- ZEB1 (100473701): zinc finger E-box-binding homeobox 1 [K09299]
- IL1R2 (100475938): interleukin-1 receptor type 2-like [K04387]
- SPINT1 (100473505): kunitz-type protease inhibitor 1 [K15619]
- ETV1 (100484119): ETS translocation variant 1 isoform X1 [K09431]
- ETV4 (100466245): ETS translocation variant 4 isoform X1 [K15592]
- ETV5 (100469232): ETS translocation variant 5 [K15593]
- SLC45A3 (100471851): solute carrier family 45 member 3 [K15379]
- ELK4 (100471598): ETS domain-containing protein Elk-4-like [K04376]
- DDX5 (100470124): DEAD (Asp-Glu-Ala-Asp) box helicase 5 [K12823; EC 5.6.2.7]
- MYCN (100478848): LOW QUALITY PROTEIN: N-myc proto-oncogene protein [K09109]
- MAX (100468226): protein max-like [K04453]
- MDM2 (100479481): e3 ubiquitin-protein ligase Mdm2-like [K06643; EC 2.3.2.27]
- PTK2 (100464496): focal adhesion kinase 1-like [K05725; EC 2.7.10.2]
- TP53 (100468516): cellular tumor antigen p53-like [K04451]
- BMI1 (100464971): polycomb complex protein BMI-1 isoform X1 [K11459]
- SP1 (100474983): Sp1 transcription factor [K04684]
- ZBTB17 (100482510): zinc finger and BTB domain-containing protein 17-like [K10500]
- NGFR (100478241): tumor necrosis factor receptor superfamily member 16-like [K02583]
- MEN1 (100472417): menin isoform X1 [K14970]
- EWSR1 (100466147): RNA-binding protein EWS isoform X1 [K13209]
- FLI1 (100469052): Friend leukemia integration 1 transcription factor isoform X2 [K09436]
- IGF1 (100473254): insulin-like growth factor 1 (somatomedin C) [K05459]
- ID2 (100481765): DNA-binding protein inhibitor ID-2-like [K17693]
- TGFBR2 (100482939): transforming growth factor, beta receptor II (70/80kDa) [K04388; EC 2.7.11.30]
- IGFBP3 (105239315): insulin-like growth factor-binding protein 3 [K10138]
- FEV (105240817): LOW QUALITY PROTEIN: protein FEV [K09437]
- ATF1 (100480351): cyclic AMP-dependent transcription factor ATF-1 isoform X1 [K09053]
- ARNT2 (100468247): aryl hydrocarbon receptor nuclear translocator 2 isoform X3 [K15589]
- ATM (100480638): ataxia telangiectasia mutated [K04728; EC 2.7.11.1]
- MITF (100471143): microphthalmia-associated transcription factor isoform X3 [K09455]
- WT1 (100479572): Wilms tumor protein isoform X1 [K09234]
- PDGFA (100473486): platelet-derived growth factor subunit A-like [K04359]
- IL2RB (100478292): interleukin-2 receptor subunit beta-like [K05069]
- BAIAP3 (100465333): BAI1-associated protein 3 isoform X1 [K15621]
- TSPAN7 (100466543): tetraspanin-7 [K06571]
- MLF1 (100473366): myeloid leukemia factor 1 isoform X2 [K15622]
- NR4A3 (100475453): nuclear receptor subfamily 4 group A member 3 isoform X1 [K08559]
- TAF15 (100466750): TATA-binding protein-associated factor 2N-like [K14651]
- FUS (100475993): RNA-binding protein FUS [K13098]
- DDIT3 (100479063): DNA damage-inducible transcript 3 protein-like [K04452]
- IL6 (100477151): interleukin 6 (interferon, beta 2) [K05405]
- 117803984: interleukin 6 [K05405]
- NFKBIZ (100468820): NF-kappa-B inhibitor zeta [K14242]
- NFKB1 (100467906): nuclear factor NF-kappa-B p105 subunit [K02580]
- RELA (100480158): transcription factor p65-like [K04735]
- CXCL8 (100472054): interleukin-8-like [K10030]
- PAX3 (100468866): paired box protein Pax-3 [K09381]
- PAX7 (100475347): paired box protein Pax-7 isoform X2 [K09381]
- FOXO1 (100471182): LOW QUALITY PROTEIN: forkhead box protein O1 [K07201]
- FLT1 (100483462): fms-related tyrosine kinase 1 (vascular endothelial growth factor/vascular permeability factor receptor) [K05096; EC 2.7.10.1]
- SS18 (100480722): protein SSXT isoform X3 [K15623]
- SS18L1 (100472933): calcium-responsive transactivator isoform X3 [K15623]
- 100479982: protein SSX2-like [K15624]
- NUPR1 (100480376): nuclear protein 1 [K15626]
- ASPSCR1 (100469729): LOW QUALITY PROTEIN: tether containing UBX domain for GLUT4 [K15627]
- MET (100480742): hepatocyte growth factor receptor-like [K05099; EC 2.7.10.1]
- GADD45A (100477654): growth arrest and DNA damage-inducible protein GADD45 alpha-like [K04402]
- GADD45B (100482871): growth arrest and DNA damage-inducible protein GADD45 beta-like [K04402]
- GADD45G (100470600): growth arrest and DNA damage-inducible protein GADD45 gamma-like [K04402]
- BAX (100471095): apoptosis regulator BAX-like [K02159]
- BAK1 (100472241): bcl-2 homologous antagonist/killer-like [K14021]
- DDB2 (100479738): DNA damage-binding protein 2-like [K10140]
- POLK (100464732): polymerase (DNA directed) kappa [K03511; EC 2.7.7.7]

This pathway is Transcriptional misregulation in cancer - Ailuropoda melanoleuca (giant panda).
KEGG pathway aml05202
Class: Human Diseases > Cancer: overview

In tumor cells, genes encoding transcription factors (TFs) are often amplified, deleted, rearranged via chromosomal translocation and inversion, or subjected to point mutations that result in a gain- or loss-of- function. In hematopoietic cancers and solid tumors, the translocations and inversions increase or deregulate transcription of the oncogene. Recurrent chromosome translocations generate novel fusion oncoproteins, which are common in myeloid cancers and soft-tissue sarcomas. The fusion proteins have aberrant transcriptional function compared to their wild-type counterparts. These fusion transcription factors alter expression of target genes, and thereby result in a variety of altered cellular properties that contribute to the tumourigenic process.

Related pathways
- p53 signaling pathway; Renal cell carcinoma; Prostate cancer; Thyroid cancer; Acute myeloid leukemia
